NAD(+) biosynthesis in Pandoraea pneumonica

Class: Cofactor biosynthesis. Proteins placed by automatic annotation (unreviewed entries).

Sub-pathway: iminoaspartate from L-aspartate (dehydrogenase route)
Step 1 of 1: aspartate dehydrogenase (EC 1.4.1.21). Genes: nadX (PPN31114_04705, A0A5E4YRV2)
  L-aspartate + NADP(+) + H2O = oxaloacetate + NH4(+) + NADPH + H(+) [RHEA:11784]
  L-aspartate + NAD(+) + H2O = oxaloacetate + NH4(+) + NADH + H(+) [RHEA:11788]
Step 1 of 1: aspartate dehydrogenase (EC 1.4.1.21). Genes: nadX (PPN31114_03125, A0A5E4WB47)
  L-aspartate + NAD(+) + H2O = oxaloacetate + NH4(+) + NADH + H(+) [RHEA:11788]
  L-aspartate + NADP(+) + H2O = oxaloacetate + NH4(+) + NADPH + H(+) [RHEA:11784]

Sub-pathway: iminoaspartate from L-aspartate (oxidase route)
Step 1 of 1: L-aspartate oxidase (EC 1.4.3.16). Genes: nadB (PPN31114_03304, A0A5E4WMM1)
  L-aspartate + O2 = iminosuccinate + H2O2 [RHEA:25876]

Sub-pathway: nicotinate D-ribonucleotide from nicotinate
Step 1 of 1: nicotinate phosphoribosyltransferase (EC 6.3.4.21). Genes: pncB2 (PPN31114_03585, A0A5E4WZV9)
  5-phospho-alpha-D-ribose 1-diphosphate + nicotinate + ATP + H2O = nicotinate beta-D-ribonucleotide + ADP + phosphate + diphosphate [RHEA:36163]

Sub-pathway: quinolinate from L-kynurenine
Step 2 of 3: kynureninase (EC 3.7.1.3). Genes: kynU (PPN31114_04461, A0A5E4YDA4)
  L-kynurenine + H2O = anthranilate + L-alanine + H(+) [RHEA:16813]
  3-hydroxy-L-kynurenine + H2O = 3-hydroxyanthranilate + L-alanine + H(+) [RHEA:25143]
Step 3 of 3: 3-hydroxyanthranilate 3,4-dioxygenase (EC 1.13.11.6). Genes: nbaC (PPN31114_04284, A0A5E4Y4Q8)
  3-hydroxyanthranilate + O2 = (2Z,4Z)-2-amino-3-carboxymuconate 6-semialdehyde [RHEA:17953]

Sub-pathway: quinolinate from iminoaspartate
Step 1 of 1: quinolinate synthase (EC 2.5.1.72). Genes: PPN31114_03306 (A0A5E4WI43)
  iminosuccinate + dihydroxyacetone phosphate = quinolinate + phosphate + 2 H2O + H(+) [RHEA:25888]

Sub-pathway: nicotinate D-ribonucleotide from quinolinate
Step 1 of 1: nicotinate-nucleotide diphosphorylase (carboxylating) (EC 2.4.2.19). Genes: PPN31114_00778 (A0A5E4SHQ3), nadC_2 (PPN31114_03305, A0A5E4WMR2)
  nicotinate beta-D-ribonucleotide + CO2 + diphosphate = quinolinate + 5-phospho-alpha-D-ribose 1-diphosphate + 2 H(+) [RHEA:12733]

Sub-pathway: deamido-NAD(+) from nicotinate D-ribonucleotide
Step 1 of 1: nicotinate-nucleotide adenylyltransferase (EC 2.7.7.18). Genes: nadD (PPN31114_03217, A0A5E4WG45)
  nicotinate beta-D-ribonucleotide + ATP + H(+) = deamido-NAD(+) + diphosphate [RHEA:22860]

Sub-pathway: NAD(+) from deamido-NAD(+) (L-Gln route)
Step 1 of 1: NAD(+) synthase (glutamine-hydrolyzing) (EC 6.3.5.1). Genes: nadE (PPN31114_04840, A0A5E4YWD3)
  deamido-NAD(+) + L-glutamine + ATP + H2O = L-glutamate + AMP + diphosphate + NAD(+) + H(+) [RHEA:24384]
